MapMan bin: Chromatin organisation > DNA homeostasis > DNA exonuclease (NEN)
Species: Spirodela polyrhiza
Database: MapMan bin assignment (MapMan store resource 545)
Identifier: 12.6.3
Parent bin: Chromatin organisation > DNA homeostasis

Genes assigned to this bin (2):
- spipo1g0119600
- spipo29g0009800
